# Kaladp0064s0150 targets

Organism: Kalanchoe laxiflora
Source: PlantRegMap
Method: promoter scan with the factor's binding motif, no further support

Genes with the motif in their promoter (568):
Kaladp0081s0290, Kaladp0002s0080, Kaladp0172s0001, Kaladp0058s0637, Kaladp0040s0519, Kaladp0011s0595, Kaladp0550s0065, Kaladp0096s0054, Kaladp0040s0633, Kaladp0067s0179, Kaladp0042s0296, Kaladp0058s0401, Kaladp0019s0077, Kaladp0048s0615, Kaladp0024s0898, Kaladp0001s0119, Kaladp0035s0002, Kaladp0060s0294, Kaladp0177s0005, Kaladp0040s0623, Kaladp0001s0093, Kaladp1222s0068, Kaladp1295s0001, Kaladp0024s0453, Kaladp0036s0229,
Kaladp0006s0105, Kaladp0058s0171, Kaladp0075s0035, Kaladp0007s0011, Kaladp0048s0359, Kaladp0008s0029, Kaladp0101s0308, Kaladp0809s0023, Kaladp0067s0008, Kaladp0773s0005, Kaladp0040s0188, Kaladp0001s0320, Kaladp0024s0272, Kaladp0101s0042, Kaladp0192s0029, Kaladp0055s0523, Kaladp0979s0009, Kaladp0060s0293, Kaladp0024s0753, Kaladp0003s0100, Kaladp0015s0182, Kaladp0048s0653, Kaladp0036s0191, Kaladp0086s0064, Kaladp0037s0098,
Kaladp0046s0084, Kaladp0044s0019, Kaladp1228s0009, Kaladp0023s0026, Kaladp0046s0256, Kaladp0515s0032, Kaladp0630s0060, Kaladp0058s0355, Kaladp0086s0054, Kaladp0033s0007, Kaladp0011s0602, Kaladp0038s0042, Kaladp0074s0013, Kaladp0073s0018, Kaladp0073s0126, Kaladp0099s0072, Kaladp0018s0058, Kaladp0058s0397, Kaladp0095s0841, Kaladp0020s0220, Kaladp0040s0683, Kaladp0095s0374, Kaladp0059s0216, Kaladp0008s0638, Kaladp0027s0022,
Kaladp0048s0608, Kaladp0024s0271, Kaladp0020s0213, Kaladp0008s0617, Kaladp0022s0231, Kaladp0098s0179, Kaladp0050s0020, Kaladp0011s0014, Kaladp0003s0101, Kaladp0058s0105, Kaladp0058s0213, Kaladp0036s0267, Kaladp0034s0227, Kaladp0011s1014, Kaladp0040s0117, Kaladp0024s0200, Kaladp0095s0262, Kaladp0081s0325, Kaladp0058s0091, Kaladp0044s0025, Kaladp0069s0079, Kaladp0152s0003, Kaladp0055s0103, Kaladp0032s0015, Kaladp0093s0056,
Kaladp0011s0237, Kaladp0060s0044, Kaladp0055s0456, Kaladp0048s0769, Kaladp0041s0013, Kaladp0607s0011, Kaladp0053s0579, Kaladp0018s0168, Kaladp0055s0315, Kaladp0053s0136, Kaladp0079s0167, Kaladp0080s0073, Kaladp0062s0181, Kaladp0011s0305, Kaladp0024s0770, Kaladp0058s0525, Kaladp0055s0022, Kaladp0045s0045, Kaladp0254s0011, Kaladp0018s0240, Kaladp0010s0203, Kaladp0048s0577, Kaladp0101s0256, Kaladp0008s0646, Kaladp0016s0293,
Kaladp1324s0006, Kaladp0053s0392, Kaladp0011s0348, Kaladp0024s0794, Kaladp0069s0088, Kaladp0095s0763, Kaladp0059s0318, Kaladp0053s0102, Kaladp0539s0002, Kaladp0022s0001, Kaladp0019s0031, Kaladp0101s0253, Kaladp0014s0025, Kaladp0536s0005, Kaladp0087s0052, Kaladp0006s0042, Kaladp0045s0328, Kaladp0059s0348, Kaladp0095s0319, Kaladp0011s0015, Kaladp0254s0010, Kaladp0024s0627, Kaladp0472s0037, Kaladp0074s0019, Kaladp0076s0325,
Kaladp0048s0589, Kaladp0055s0493, Kaladp1303s0001, Kaladp0022s0115, Kaladp0251s0001, Kaladp0048s0062, Kaladp0048s0214, Kaladp0607s0006, Kaladp0048s0218, Kaladp0023s0068, Kaladp0043s0034, Kaladp0011s0953, Kaladp0267s0005, Kaladp0042s0322, Kaladp0020s0019, Kaladp0075s0033, Kaladp0019s0060, Kaladp0066s0030, Kaladp0048s0729, Kaladp0002s0090, Kaladp0040s0177, Kaladp0058s0438, Kaladp0607s0039, Kaladp0088s0082, Kaladp0053s0449,
Kaladp0008s0325, Kaladp0002s0044, Kaladp0024s0237, Kaladp0791s0006, Kaladp0076s0425, Kaladp0018s0142, Kaladp0840s0009, Kaladp0048s0609, Kaladp0079s0186, Kaladp0024s0197, Kaladp0060s0319, Kaladp1008s0001, Kaladp0001s0154, Kaladp0011s0846, Kaladp0047s0011, Kaladp0018s0029, Kaladp0515s0121, Kaladp0048s0850, Kaladp0016s0211, Kaladp0059s0098, Kaladp0023s0087, Kaladp0536s0006, Kaladp0067s0176, Kaladp0102s0132, Kaladp0022s0142,
Kaladp0867s0029, Kaladp0047s0258, Kaladp0007s0070, Kaladp0053s0052, Kaladp0024s0506, Kaladp0018s0294, Kaladp0963s0002, Kaladp0058s0485, Kaladp0015s0114, Kaladp0012s0081, Kaladp0033s0122, Kaladp1076s0001, Kaladp0032s0416, Kaladp0049s0025, Kaladp0071s0202, Kaladp0055s0018, Kaladp0039s0323, Kaladp0014s0024, Kaladp0005s0066, Kaladp0837s0007, Kaladp0101s0203, Kaladp0040s0189, Kaladp0058s0239, Kaladp0081s0387, Kaladp0651s0003,
Kaladp0043s0125, Kaladp0066s0096, Kaladp0058s0537, Kaladp0102s0154, Kaladp0033s0048, Kaladp0008s0699, Kaladp0024s0251, Kaladp0081s0288, Kaladp0019s0128, Kaladp0068s0070, Kaladp0053s0518, Kaladp0038s0041, Kaladp0024s0113, Kaladp0082s0211, Kaladp0053s0548, Kaladp0550s0019, Kaladp0085s0067, Kaladp0001s0027, Kaladp0048s0661, Kaladp0030s0143, Kaladp0075s0072, Kaladp0033s0031, Kaladp0278s0018, Kaladp0008s0636, Kaladp0048s0696,
Kaladp0060s0463, Kaladp0025s0039, Kaladp0053s0387, Kaladp0010s0082, Kaladp0040s0319, Kaladp0040s0657, Kaladp0095s0734, Kaladp0045s0240, Kaladp0011s1064, Kaladp0040s0653, Kaladp0060s0238, Kaladp0001s0153, Kaladp0057s0083, Kaladp0070s0105, Kaladp0058s0106, Kaladp0912s0001, Kaladp0053s0468, Kaladp0050s0130, Kaladp0029s0093, Kaladp0101s0151, Kaladp1246s0001, Kaladp1006s0017, Kaladp0048s0918, Kaladp0002s0050, Kaladp0048s0375,
Kaladp0674s0052, Kaladp0761s0001, Kaladp0008s0706, Kaladp0032s0336, Kaladp0877s0001, Kaladp0024s0979, Kaladp0020s0133, Kaladp0040s0478, Kaladp0060s0334, Kaladp0001s0081, Kaladp0072s0076, Kaladp0269s0001, Kaladp1077s0004, Kaladp0075s0057, Kaladp0048s0245, Kaladp0080s0137, Kaladp0033s0212, Kaladp0095s0513, Kaladp0008s0913, Kaladp0027s0076, Kaladp0092s0017, Kaladp0674s0053, Kaladp0019s0048, Kaladp0024s0578, Kaladp1324s0028,
Kaladp0024s0823, Kaladp0840s0004, Kaladp0014s0008, Kaladp0018s0313, Kaladp0058s0595, Kaladp0082s0200, Kaladp0016s0389, Kaladp0061s0130, Kaladp0067s0267, Kaladp0011s1330, Kaladp0964s0030, Kaladp0262s0005, Kaladp0030s0117, Kaladp0515s0039, Kaladp0093s0140, Kaladp0095s0022, Kaladp0003s0035, Kaladp0037s0088, Kaladp0100s0002, Kaladp0011s0437, Kaladp0003s0122, Kaladp0040s0479, Kaladp0037s0125, Kaladp0278s0027, Kaladp0029s0115,
Kaladp1222s0005, Kaladp0066s0091, Kaladp0048s0742, Kaladp0037s0401, Kaladp0025s0018, Kaladp0008s0313, Kaladp0048s0472, Kaladp0863s0033, Kaladp0050s0243, Kaladp0493s0004, Kaladp0778s0001, Kaladp0021s0110, Kaladp0067s0131, Kaladp0079s0141, Kaladp0131s0037, Kaladp0076s0074, Kaladp0515s0030, Kaladp0046s0139, Kaladp0060s0370, Kaladp0001s0152, Kaladp0040s0259, Kaladp0016s0038, Kaladp0058s0474, Kaladp0080s0002, Kaladp0048s0497,
Kaladp0007s0021, Kaladp0040s0158, Kaladp0064s0018, Kaladp0048s0849, Kaladp0079s0102, Kaladp0012s0046, Kaladp0029s0019, Kaladp0048s0363, Kaladp0008s0647, Kaladp0001s0030, Kaladp0578s0003, Kaladp0071s0259, Kaladp0442s0009, Kaladp0036s0294, Kaladp0040s0460, Kaladp0062s0182, Kaladp0043s0070, Kaladp0070s0171, Kaladp0033s0136, Kaladp0039s0529, Kaladp0046s0208, Kaladp0076s0034, Kaladp0840s0035, Kaladp0878s0027, Kaladp0062s0090,
Kaladp0053s0325, Kaladp0022s0023, Kaladp0060s0307, Kaladp0069s0042, Kaladp0064s0067, Kaladp0032s0432, Kaladp0475s0005, Kaladp0076s0101, Kaladp0922s0001, Kaladp0054s0066, Kaladp1310s0011, Kaladp0048s0530, Kaladp0039s0328, Kaladp0024s0501, Kaladp0038s0091, Kaladp0095s0514, Kaladp0015s0136, Kaladp0087s0107, Kaladp0844s0025, Kaladp0010s0187, Kaladp0016s0103, Kaladp0076s0098, Kaladp0019s0049, Kaladp0092s0043, Kaladp0008s0246,
Kaladp0042s0211, Kaladp0023s0103, Kaladp0087s0091, Kaladp0098s0178, Kaladp0018s0218, Kaladp0048s0509, Kaladp0053s0079, Kaladp0080s0070, Kaladp0069s0049, Kaladp0058s0638, Kaladp0039s0384, Kaladp0060s0388, Kaladp0423s0012, Kaladp0034s0167, Kaladp0040s0424, Kaladp0059s0133, Kaladp0031s0163, Kaladp0102s0014, Kaladp0032s0028, Kaladp0045s0181, Kaladp0029s0159, Kaladp0033s0025, Kaladp0018s0027, Kaladp0016s0397, Kaladp0034s0155,
Kaladp0023s0046, Kaladp0048s0682, Kaladp0095s0177, Kaladp0053s0480, Kaladp0095s0256, Kaladp0011s0434, Kaladp0039s0543, Kaladp0011s1022, Kaladp1222s0076, Kaladp0008s0853, Kaladp0095s0207, Kaladp0099s0073, Kaladp0485s0001, Kaladp0055s0205, Kaladp0040s0142, Kaladp0019s0081, Kaladp0055s0415, Kaladp0002s0035, Kaladp0079s0025, Kaladp0024s0348, Kaladp0050s0001, Kaladp0674s0192, Kaladp0058s0029, Kaladp0024s0512, Kaladp0008s0036,
Kaladp0059s0336, Kaladp0016s0374, Kaladp0095s0309, Kaladp0029s0158, Kaladp0515s0206, Kaladp1262s0013, Kaladp0024s0238, Kaladp0016s0174, Kaladp0048s0254, Kaladp0902s0017, Kaladp0002s0081, Kaladp0809s0139, Kaladp0101s0087, Kaladp0775s0001, Kaladp0095s0314, Kaladp0047s0234, Kaladp0047s0175, Kaladp0015s0141, Kaladp0054s0028, Kaladp0002s0078, Kaladp0630s0031, Kaladp0038s0039, Kaladp0016s0044, Kaladp0039s0663, Kaladp0011s0791,
Kaladp0008s0756, Kaladp0045s0474, Kaladp0039s0716, Kaladp0050s0198, Kaladp0076s0131, Kaladp0016s0328, Kaladp0047s0201, Kaladp0674s0166, Kaladp0043s0217, Kaladp0098s0138, Kaladp0891s0005, Kaladp0026s0025, Kaladp0080s0030, Kaladp0100s0023, Kaladp0095s0288, Kaladp0002s0074, Kaladp0018s0220, Kaladp0068s0190, Kaladp0055s0156, Kaladp0065s0040, Kaladp0489s0002, Kaladp0039s0132, Kaladp0076s0271, Kaladp1319s0011, Kaladp0082s0012,
Kaladp0008s0118, Kaladp0008s0821, Kaladp0060s0461, Kaladp0001s0157, Kaladp0034s0097, Kaladp1222s0077, Kaladp0878s0044, Kaladp0101s0114, Kaladp0048s0778, Kaladp0037s0297, Kaladp0040s0126, Kaladp0049s0069, Kaladp0070s0101, Kaladp0048s0768, Kaladp1098s0002, Kaladp0058s0107, Kaladp0011s1172, Kaladp0020s0071, Kaladp0022s0043, Kaladp0008s0112, Kaladp0058s0440, Kaladp0011s0482, Kaladp0967s0012, Kaladp1006s0005, Kaladp0083s0088,
Kaladp0061s0097, Kaladp0060s0194, Kaladp0095s0495, Kaladp0038s0090, Kaladp0101s0319, Kaladp0073s0003, Kaladp0024s0071, Kaladp0074s0044, Kaladp0093s0090, Kaladp0674s0137, Kaladp0058s0484, Kaladp0091s0076, Kaladp1295s0003, Kaladp0069s0087, Kaladp0493s0006, Kaladp0040s0034, Kaladp0045s0216, Kaladp0023s0089, Kaladp0008s0857, Kaladp0046s0014, Kaladp0053s0397, Kaladp0079s0111, Kaladp0039s0383, Kaladp0101s0192, Kaladp0674s0125,
Kaladp0979s0003, Kaladp0055s0390, Kaladp1222s0051, Kaladp0059s0228, Kaladp0098s0137, Kaladp0093s0105, Kaladp0005s0018, Kaladp0050s0280, Kaladp0011s1322, Kaladp0058s0590, Kaladp0059s0319, Kaladp1179s0002, Kaladp0095s0479, Kaladp0011s0629, Kaladp0008s0473, Kaladp0095s0175, Kaladp0058s0588, Kaladp0057s0144
